Pathway: Arginine biosynthesis - Bacillus paranthracis
KEGG pathway bpan00220
Organism: Bacillus paranthracis (Prokaryotes > Bacteria > Bacilli > Bacillus)
The steps and any description are KEGG's general ones. This genome's genes are matched to them by orthology.
Only part of this genome's gene assignments is listed here.
Class: Metabolism > Amino acid metabolism

## Ornithine biosynthesis, glutamate => ornithine (module M00028, complete in this genome)
1) L-Glutamate => N-Acetyl-L-glutamate. Acetyl-CoA + L-Glutamate <=> CoA + N-Acetyl-L-glutamate (R00259, EC 2.3.1.1). Catalysed by glutamate N-acetyltransferase / amino-acid N-acetyltransferase: argJ (NLJ82_20100).
2) N-Acetyl-L-glutamate => N-Acetyl-L-glutamate 5-phosphate. ATP + N-Acetyl-L-glutamate <=> ADP + N-Acetyl-L-glutamate 5-phosphate (R02649, EC 2.7.2.8). Catalysed by acetylglutamate kinase: argB (NLJ82_20095).
3) N-Acetyl-L-glutamate 5-phosphate => N-Acetyl-L-glutamate 5-semialdehyde. N-Acetyl-L-glutamate 5-semialdehyde + Orthophosphate + NADP+ <=> N-Acetyl-L-glutamate 5-phosphate + NADPH + H+ (R03443, EC 1.2.1.38). Catalysed by N-acetyl-gamma-glutamyl-phosphate reductase: argC (NLJ82_20105).
4) N-Acetyl-L-glutamate 5-semialdehyde => N-Acetylornithine. N-Acetylornithine + 2-Oxoglutarate <=> N-Acetyl-L-glutamate 5-semialdehyde + L-Glutamate (R02283, EC 2.6.1.11). Catalysed by acetylornithine/N-succinyldiaminopimelate aminotransferase: NLJ82_14160, NLJ82_20090.
5) N-Acetylornithine <=> L-Ornithine. N-Acetylornithine + L-Glutamate <=> L-Ornithine + N-Acetyl-L-glutamate (R02282, EC 2.3.1.35). Catalysed by glutamate N-acetyltransferase / amino-acid N-acetyltransferase: argJ.

## Arginine biosynthesis, ornithine => arginine (module M00844, complete in this genome)
1) Carbamoyl phosphate + L-Ornithine => L-Citrulline. Carbamoyl phosphate + L-Ornithine <=> Orthophosphate + L-Citrulline (R01398, EC 2.1.3.3). Catalysed by ornithine carbamoyltransferase: argF (NLJ82_20085).
2) L-Citrulline + L-Aspartate => N-(L-Arginino)succinate. ATP + L-Citrulline + L-Aspartate <=> AMP + Diphosphate + N-(L-Arginino)succinate (R01954, EC 6.3.4.5). Catalysed by argininosuccinate synthase: argG (NLJ82_22700).
3) N-(L-Arginino)succinate => L-Arginine + Fumarate. N-(L-Arginino)succinate <=> Fumarate + L-Arginine (R01086, EC 4.3.2.1). Catalysed by argininosuccinate lyase: argH (NLJ82_16755), argH (NLJ82_22695).

## Ornithine-ammonia cycle (module M00978, partly present)
1) Ammonia => L-Glutamine. ATP + L-Glutamate + Ammonia <=> ADP + Orthophosphate + L-Glutamine (R00253, EC 6.3.1.2). Catalysed by glutamine synthetase: glnA (NLJ82_17855).
2) L-Glutamine => Carbamoyl phosphate. 2 ATP + L-Glutamine + HCO3- + H2O <=> 2 ADP + Orthophosphate + L-Glutamate + Carbamoyl phosphate (R00575, EC 6.3.5.5). Catalysed by carbamoyl-phosphate synthase large subunit: carB (NLJ82_18830).
3) Carbamoyl phosphate => L-Citrulline. Reaction R01398 (argF), as in step 1 of module M00844.
4) L-Citrulline => N-(L-Arginino)succinate. Reaction R01954 (argG), as in step 2 of module M00844.
5) N-(L-Arginino)succinate => L-Arginine. Reaction R01086 (argH), as in step 3 of module M00844.
6) L-Arginine => CO2 + Ammonia. Reaction R13308.

## Further reactions
- L-Arginine => L-Ornithine + Urea. L-Arginine + H2O <=> L-Ornithine + Urea (R00551, EC 3.5.3.1). Catalysed by arginase: rocF (NLJ82_00945).
- L-Glutamate <=> Ammonia. L-Glutamate + NAD+ + H2O <=> 2-Oxoglutarate + Ammonia + NADH + H+ (R00243, EC 1.4.1.2). Catalysed by glutamate dehydrogenase: gudB (NLJ82_07720).
- L-Glutamine => Ammonia. L-Glutamine + H2O <=> L-Glutamate + Ammonia (R00256, EC 3.5.1.2, 6.3.5.5). Catalysed by glutaminase: glsA (NLJ82_02650), glsA (NLJ82_14745); carbamoyl-phosphate synthase large subunit: carB; phosphoribosylformylglycinamidine synthase subunit PurQ / glutaminase: purQ (NLJ82_01735).
- 2-Oxoglutarate => L-Glutamate. L-Aspartate + 2-Oxoglutarate <=> Oxaloacetate + L-Glutamate (R00355, EC 2.6.1.1). Catalysed by aspartate aminotransferase: aspB (NLJ82_08000).

## Modules complete in this genome
- Ornithine biosynthesis, glutamate => ornithine (M00028)
- Arginine biosynthesis, ornithine => arginine (M00844)
